A pathway in Gallus gallus.

Steps of the pathway (the order is not curated; it follows the arrows of the diagram):
1. Neurotrophins modifies (NTRK1, NTRK2, NTRK3)
2. (NTRK1, NTRK2, NTRK3) -> PI3K
3. PI3K -> PIP3
4. PIP3 -> AKT1
5. AKT1 -| GSK3B
6. GSK3B -| MAPT
7. GSK3B -| DPYSL2
8. MAPT -> MT stability
9. DPYSL2 -> MAP1B
10. DPYSL2 -| MAPRE1
11. DPYSL2 -> MT polymerization
12. MAP1B -> MAP1B (dashed line)
13. MAP1B -> CLIP1
14. CLIP1 -> Microtubule (dashed line)
15. Microtubule -> CLIP1 (dashed line)
16. GNAQ -> DVL1
17. DVL1 -| GSK3B
18. EPHB2 -> MAPKAPK2
19. MAPKAPK2 -| GSK3B
20. SPRED1 -| TESK2
21. TESK2 -| TAOK1
22. TESK2 -| CFL2
23. TAOK1 -> MARK1
24. MARK1 -| MAPT
25. CDC42 -> PARD6A
26. ROCK1 -> PTEN
27. PTEN -| PIP3
28. (PRKCA, PARD6A, F2RL2) -| MARK2
29. MARK2 -| MAPT
30. RAC1 -> F2RL2
31. LIMK1 -| CFL2
32. LIMK1 -| TPPP
33. TPPP -> MT stability
34. PIP3 -> PHLDB2
35. PHLDB2 -> MT stability
36. RHO -> DIAPH1
37. DIAPH1 -> DIAPH1 (dashed line)
38. PRKACA -| STMN1
39. STMN1 -> MT catastrophe
40. PAK1 -| STMN1
41. ICIS -> KIF2C
42. KIF2C -> +/- end destabilizing
43. CDK1 -| KIF2C
44. (MAPRE1, APC, DIAPH1) -> MT stability
45. EPHB2 -| STMN1
46. CAMK4 -| STMN1
47. XMAP215 -> + end growth promoting
48. STAT3 -| STMN1
49. AURKB -| STMN1
50. AURKB -| KIF2C
51. CLASP1 -> MT stability
52. CLIP1 -> CLIP1 (dashed line)
53. CLIP1 -> Delivery to MT plus ends (dashed line)
54. Delivery to MT plus ends -> SRC
55. Delivery to MT plus ends -> ABL1
56. SRC -> TIAM1
57. TIAM1 -> RAC1
58. ABL1 -> TRIO
59. TRIO -> RHO
60. TRIO -> RAC1
61. (RhoGEF, RHO) -> RHO
62. RHO -> Focal adhesion
63. GNAQ -> "Dynamic microtubules"
64. "Dynamic microtubules" -| RHO
65. "Dynamic microtubules" -> Focal adhesion

Also drawn, without a connecting line: CLIP1; PTPRA; MAPRE1; CLASP1; APC

Gene products (47): RHO, MAPT, PHLDB2, TPPP, LIMK1, TESK2, MAPKAPK2, DVL1, PRKCA, PARD6A, TAOK1, SPRED1, ROCK1, RAC1, MARK1, CFL2, GSK3B, MARK2, F2RL2, PTEN, AKT1, EPHB2, CDC42, GNAQ, WNT3A, PTPRA, STAT3, STMN1, PAK1, PRKACA, AURKB, CAMK4, CDK1, KIF2C, ABL1, TRIO, TIAM1, SRC, CLASP1, CLIP1, MAP1B, DPYSL2, MAPRE1, APC, NTRK1, NTRK2, NTRK3

Small molecules: PIP3

This is the pathway: Microtubule cytoskeleton regulation
Organism: Gallus gallus. WikiPathways WP2038.
This pathway was inferred from Homo sapiens pathway WP2038.gpml (WP2038_r137713) with a 86.0% conversion rate.
Classified as: cell-extracellular matrix signaling pathway

Microtubules (MTs) are essential for vesicle transport, cellular polarity and the segregation of chromosomes during mitosis. 
MTs are dynamic, undergoing assembly and depolymerization (primarily at the "plus end") by processes actively regulated by signaling pathways. The tubulin dimers that constitute MTs (depicted in green) are bound and sequestered by stathmin (STMN1), enhancing MT dynamics by increasing rapid depolymerization (a.k.a., "MT catastrophe"). 

MT dynamics are also enhanced by collapsin response mediator protein (CRMP2), which increases MT growth by promoting the addition of tubulin dimers onto microtubule plus ends. Other proteins that associate with assembled MTs include those that stabilize MTs (e.g. tau or MAPT), those that promote assembly (e.g., XMAP215), and those that maintain MTs in a dynamic state (e.g., MAP1B). Complexes between the adenomateous polyposis coli (APC) protein and plus end binding proteins (e.g., EB1) stabilize MTs by increasing the duration of the MT elongation phase. MT instability is promoted by several nonmotile kinesins from the kinesin-13 family, e.g., the mitotic centromere associated kinesin, MCAK, by accelerating the transition to catastrophe by weakening the lateral interactions between the protofilaments.

Upstream from these processes, major signaling pathways act to regulate MT dynamics, e.g., those converging on GSK3B, a kinase which targets tau and CRMP2.

Reference: https://www.cellsignal.com/contents/science-pathway-research-cytoskeletal/regulation-of-microtubule-dynamics-signaling-pathway/pathways-micro

Proteins on this pathway have targeted assays available via the CPTAC Assay Portal

Diagram labels: Plus end proteins; Minus end; Plus end
References:
- Etienne-Manneville S (2010) From signaling pathways to microtubule dynamics: the key players. Curr Opin Cell Biol. PMID 20031384
- Anitei M et al. (2011) Bridging membrane and cytoskeleton dynamics in the secretory and endocytic pathways. Nat Cell Biol. PMID 22193159